Pathway: Fatty acid biosynthesis - Oenococcus alcoholitolerans
KEGG pathway oao00061
Organism: Oenococcus alcoholitolerans (Prokaryotes > Bacteria > Bacilli > Oenococcus)
The steps and any description are KEGG's general ones. This genome's genes are matched to them by orthology.
Only part of this genome's gene assignments is listed here.
Class: Metabolism > Lipid metabolism

Reactions
* Acetyl-[acyl-carrier protein] + Malonyl-[acyl-carrier protein] => Acetoacetyl-[acp]. Acetyl-[acyl-carrier protein] + Malonyl-[acyl-carrier protein] <=> Acetoacetyl-[acp] + CO2 + Acyl-carrier protein (R04355, EC 2.3.1.179). Catalysed by 3-oxoacyl-[acyl-carrier-protein] synthase II: fabF (ACKP2L_07520).
* Butyryl-[acp] + Malonyl-[acyl-carrier protein] => 3-Oxohexanoyl-[acp]. Butyryl-[acp] + Malonyl-[acyl-carrier protein] <=> 3-Oxohexanoyl-[acp] + CO2 + Acyl-carrier protein (R04952, EC 2.3.1.179). Catalysed by 3-oxoacyl-[acyl-carrier-protein] synthase II: fabF.
* Hexanoyl-[acp] + Malonyl-[acyl-carrier protein] => 3-Oxooctanoyl-[acp]. Hexanoyl-[acp] + Malonyl-[acyl-carrier protein] <=> 3-Oxooctanoyl-[acp] + CO2 + Acyl-carrier protein (R04957, EC 2.3.1.179). Catalysed by 3-oxoacyl-[acyl-carrier-protein] synthase II: fabF.
* Octanoyl-[acp] + Malonyl-[acyl-carrier protein] => 3-Oxodecanoyl-[acp]. Octanoyl-[acp] + Malonyl-[acyl-carrier protein] <=> 3-Oxodecanoyl-[acp] + CO2 + Acyl-carrier protein (R04960, EC 2.3.1.179). Catalysed by 3-oxoacyl-[acyl-carrier-protein] synthase II: fabF.
* Decanoyl-[acp] + Malonyl-[acyl-carrier protein] => 3-Oxododecanoyl-[acp]. Decanoyl-[acp] + Malonyl-[acyl-carrier protein] <=> 3-Oxododecanoyl-[acp] + CO2 + Acyl-carrier protein (R04963, EC 2.3.1.179). Catalysed by 3-oxoacyl-[acyl-carrier-protein] synthase II: fabF.
* Dodecanoyl-[acyl-carrier protein] + Malonyl-[acyl-carrier protein] => 3-Oxotetradecanoyl-[acp]. Dodecanoyl-[acyl-carrier protein] + Malonyl-[acyl-carrier protein] <=> 3-Oxotetradecanoyl-[acp] + CO2 + Acyl-carrier protein (R04726, EC 2.3.1.179). Catalysed by 3-oxoacyl-[acyl-carrier-protein] synthase II: fabF.
* Tetradecanoyl-[acp] + Malonyl-[acyl-carrier protein] => 3-Oxohexadecanoyl-[acp]. Tetradecanoyl-[acp] + Malonyl-[acyl-carrier protein] <=> 3-Oxohexadecanoyl-[acp] + CO2 + Acyl-carrier protein (R04968, EC 2.3.1.179). Catalysed by 3-oxoacyl-[acyl-carrier-protein] synthase II: fabF.
* Acyl-[acyl-carrier protein] + Malonyl-[acyl-carrier protein] => 3-Oxoacyl-[acyl-carrier protein]. Acyl-[acyl-carrier protein] + Malonyl-[acyl-carrier protein] <=> 3-Oxoacyl-[acyl-carrier protein] + CO2 + Acyl-carrier protein (R02768, EC 2.3.1.179). Catalysed by 3-oxoacyl-[acyl-carrier-protein] synthase II: fabF.
* Hexadecanoyl-[acp] + Malonyl-[acyl-carrier protein] => 3-Oxostearoyl-[acp]. Hexadecanoyl-[acp] + Malonyl-[acyl-carrier protein] <=> 3-Oxostearoyl-[acp] + Acyl-carrier protein + CO2 (R07762, EC 2.3.1.179). Catalysed by 3-oxoacyl-[acyl-carrier-protein] synthase II: fabF.
